Organism: Homo sapiens
Evidence: text mining, prediction, high-throughput screens or automatic expansion of pathway diagrams; not curated as such by hand

Text-mined or predicted regulation:
- Transcription factors without a cited paper, each regulates transcription of [this gene product]: EP300 [ENCODE-distal]; GATA2 [PAZAR, DoRothEA confidence D]

Target: CARD18
Identifier: P57730
Protein name: Caspase recruitment domain-containing protein 18